Carbohydrate-active enzymes of one genome, by CAZy family (locus or protein name [GenBank protein]).
Glycoside Hydrolases (GH) in 70 proteins; GlycosylTransferases (GT) in 47 proteins; Polysaccharide Lyases (PL) in 2 proteins; Carbohydrate Esterases (CE) in 2 proteins; Carbohydrate-Binding Modules (CBM) in 15 proteins

GH1
  AB0870_15500 [XCX29992.1]
  AB0870_15700 [XCX30032.1]
  AB0870_01235 [XCX30710.1]
GH2
  AB0870_14480 [XCX29795.1]
GH3
  AB0870_14675 [XCX29833.1]
  AB0870_13500 [XCX29611.1]
  AB0870_14510 (fragment) [XCX32263.1]
  AB0870_10990 [XCX29143.1]
  AB0870_02220 [XCX30901.1]
GH5+CBM2
  AB0870_06180 [XCX31657.1]
GH6
  AB0870_02845 [XCX31024.1]
GH8
  AB0870_15680 [XCX30028.1]
GH13
  AB0870_02040 (TreY) [XCX30865.1]
  AB0870_14875 [XCX29873.1]
  AB0870_00795 [XCX30622.1]
  AB0870_09200 [XCX32221.1]
  AB0870_06840 (TreS) [XCX31782.1]
  AB0870_14900 [XCX29877.1]
  AB0870_11550 [XCX32238.1]
GH15
  AB0870_13060 [XCX29527.1]
  AB0870_16360 [XCX30162.1]
GH16
  AB0870_17945 [XCX30469.1]
GH28
  AB0870_10420 [XCX29038.1]
GH30+CBM13
  AB0870_15175 [XCX29930.1]
GH31
  AB0870_17215 (YicI) [XCX30327.1]
GH32
  AB0870_03110 [XCX31074.1]
  AB0870_00755 [XCX30614.1]
  AB0870_03055 [XCX31065.1]
  AB0870_03060 [XCX31066.1]
  AB0870_03085 [XCX31070.1]
GH35
  AB0870_15205 [XCX29934.1]
GH36
  AB0870_01430 [XCX30748.1]
  AB0870_13785 [XCX29666.1]
GH38
  AB0870_12795 [XCX29478.1]
GH39
  AB0870_16720 [XCX30231.1]
GH39+CBM32+CBM16
  AB0870_16895 [XCX30264.1]
GH39+CBM35+CBM35+CBM35
  AB0870_01450 [XCX30752.1]
GH42
  AB0870_13805 [XCX29670.1]
GH43
  AB0870_17035 [XCX30291.1]
  AB0870_00360 [XCX30542.1]
GH43+CBM91
  AB0870_14520 [XCX29802.1]
  AB0870_17010 [XCX30286.1]
GH43+GH43
  AB0870_14920 [XCX29881.1]
GH51
  AB0870_15200 [XCX29933.1]
  AB0870_15495 [XCX29991.1]
GH65
  AB0870_12715 [XCX29464.1]
GH68
  AB0870_03095 [XCX31071.1]
GH76
  AB0870_04530 [XCX31349.1]
GH78
  AB0870_16900 [XCX30265.1]
  AB0870_14525 [XCX29803.1]
GH78+CBMnc
  AB0870_16890 [XCX30263.1]
GH81
  AB0870_14395 [XCX29780.1]
GH91
  AB0870_00720 [XCX30609.1]
  AB0870_00745 [XCX30612.1]
GH93+CBM13
  AB0870_16980 [XCX30280.1]
GH93+CBM13+CBM13
  AB0870_02230 [XCX30902.1]
GH114
  AB0870_02890 [XCX31032.1]
GH121
  AB0870_00355 [XCX30541.1]
GH127
  AB0870_00330 [XCX30536.1]
GH130
  AB0870_03755 [XCX31198.1]
GH176
  AB0870_11260 [XCX29194.1]
GH184
  AB0870_12250 [XCX29377.1]
GH193
  AB0870_13525 [XCX29616.1]
GHnc
  AB0870_14850 [XCX29868.1]
  AB0870_01175 [XCX30698.1]
GT1
  AB0870_05515 [XCX31535.1]
GT2
  AB0870_10345 [XCX29024.1]
  AB0870_02835 [XCX31022.1]
  AB0870_11935 [XCX29320.1]
  AB0870_04300 [XCX32293.1]
  AB0870_14405 [XCX29782.1]
  AB0870_04255 [XCX31296.1]
  AB0870_09970 [XCX32225.1]
  AB0870_06970 [XCX31808.1]
  AB0870_03650 [XCX31177.1]
  AB0870_04295 [XCX31304.1]
  AB0870_02900 [XCX31034.1]
  AB0870_15665 [XCX30025.1]
  AB0870_04180 [XCX31281.1]
  AB0870_04305 [XCX31305.1]
  AB0870_14815 [XCX29861.1]
  AB0870_01590 [XCX30780.1]
GT4
  AB0870_14785 [XCX29855.1]
  AB0870_14775 [XCX29853.1]
  AB0870_02560 [XCX30967.1]
  AB0870_12915 [XCX29499.1]
  AB0870_14830 [XCX29864.1]
  AB0870_16410 [XCX30172.1]
  AB0870_02930 [XCX31040.1]
  AB0870_03365 [XCX31123.1]
  AB0870_07130 (GlgA) [XCX31838.1]
  AB0870_04260 [XCX31297.1]
  AB0870_05300 [XCX31492.1]
  AB0870_04245 [XCX31294.1]
  AB0870_02570 [XCX30969.1]
  AB0870_05840 [XCX31592.1]
  AB0870_16405 [XCX30171.1]
  AB0870_14780 [XCX29854.1]
  AB0870_11915 [XCX29316.1]
GT20
  AB0870_09690 [XCX28900.1]
GT28
  AB0870_06365 [XCX31693.1]
GT35
  AB0870_05095 [XCX32300.1]
GT39
  AB0870_10915 [XCX29129.1]
GT51
  AB0870_12565 [XCX29436.1]
GT119
  AB0870_00130 [XCX30499.1]
  AB0870_06360 (FtsW) [XCX31692.1]
GTnc
  AB0870_04175 [XCX31280.1]
  AB0870_04330 [XCX31310.1]
  AB0870_03640 [XCX31175.1]
  AB0870_02550 [XCX30965.1]
  AB0870_14840 [XCX29866.1]
  AB0870_15400 [XCX29972.1]
PL31
  AB0870_02595 [XCX30974.1]
  AB0870_02895 [XCX31033.1]
CE7
  AB0870_15535 [XCX29999.1]
CE9
  AB0870_12725 (fragment) [XCX29466.1]
CBM48+GH13
  AB0870_09195 (GlgX) [XCX28805.1]
  AB0870_02045 (TreZ) [XCX30866.1]
  AB0870_09205 (GlgB) [XCX28806.1]
  AB0870_02035 (GlgX) [XCX30864.1]
CBM50+CBM50+GH184
  AB0870_06305 [XCX31682.1]

This is Microbacterium proteolyticum ZJSU01.